13 > 1 > 1 > 1
Solanum tuberosum, MapMan bin assignment (Mercator4 v7, UniTato)

Identifier: 13.1.1.1
Parent bin: DNA damage response > DNA damage sensing and signalling > ATM pathway
Child terms with annotated genes: 13 > 1 > 1 > 1 > 1 (2); 13 > 1 > 1 > 1 > 2 (2); 13 > 1 > 1 > 1 > 3 (1)

13 > 1 > 1 > 1 > 1 (2):
Soltu.DM.09G003840 Soltu.DM.09G003930

13 > 1 > 1 > 1 > 2 (2):
Soltu.DM.05G023970, Soltu.DM.05G023980

13 > 1 > 1 > 1 > 3 (1):
Soltu.DM.02G021340
